Organism: Ruficoccus amylovorans. Proteins placed by automatic annotation (unreviewed entries).

Sub-pathway: lipid IV(A) from (3R)-3-hydroxytetradecanoyl-[acyl-carrier-protein] and UDP-N-acetyl-alpha-D-glucosamine
Step 2 of 6: UDP-3-O-acyl-N-acetylglucosamine deacetylase (EC 3.5.1.108); 3-hydroxyacyl-[acyl-carrier-protein] dehydratase (EC 4.2.1.59). Genes: fabZ (H5P28_07640, A0A842HCE1)
  a UDP-3-O-[(3R)-3-hydroxyacyl]-N-acetyl-alpha-D-glucosamine + H2O = a UDP-3-O-[(3R)-3-hydroxyacyl]-alpha-D-glucosamine + acetate [RHEA:67816]
  a (3R)-hydroxyacyl-[ACP] = a (2E)-enoyl-[ACP] + H2O [RHEA:13097]
Step 6 of 6: tetraacyldisaccharide 4'-kinase (EC 2.7.1.130). Genes: lpxK (H5P28_12790, A0A842HHW8)
  a lipid A disaccharide + ATP = a lipid IVA + ADP + H(+) [RHEA:67840]

Pathway: lipid IV(A) biosynthesis (glycolipid biosynthesis) in Ruficoccus amylovorans.
